Organism: Paenibacillus polymyxa SC2, genome GCF_000164985.3 (Bacilli); 12 of 12 orthologous groups of one pathway present.

- ArgA, N-acetylglutamate synthase (COG1246; EC 2.3.1.1): PPSC2_RS33495 (WP_013369589.1, 164 aa), PPSC2_RS35520 (WP_013370023.1, 142 aa), PPSC2_RS38250 (WP_013370606.1, 140 aa), PPSC2_RS45745 (WP_025674283.1, 158 aa)
  L-glutamate + acetyl-CoA = N-acetyl-L-glutamate + CoA + H(+)
- ArgJ, Glutamate N-acetyltransferase (ornithine transacetylase) (COG1364; EC 2.3.1.1;EC 2.3.1.35): PPSC2_RS51640 (WP_013373362.1, 408 aa)
  L-glutamate + acetyl-CoA = N-acetyl-L-glutamate + CoA + H(+); N(2)-acetyl-L-ornithine + L-glutamate = N-acetyl-L-glutamate + L-ornithine
- ArgB, N-acetylglutamate kinase (COG0548; EC 2.7.2.8): PPSC2_RS51635 (WP_013373361.1, 279 aa)
  N-acetyl-L-glutamate + ATP = N-acetyl-L-glutamyl 5-phosphate + ADP
- ArgC, N-acetyl-gamma-glutamylphosphate reductase (COG0002; EC 1.2.1.38): PPSC2_RS51645 (WP_013373363.1, 349 aa)
  N-acetyl-L-glutamate 5-semialdehyde + phosphate + NADP(+) = N-acetyl-L-glutamyl 5-phosphate + NADPH + H(+)
- ArgD, Acetylornithine aminotransferase (COG0160; EC 2.6.1.11): PPSC2_RS40565 (WP_013371097.1, 420 aa), PPSC2_RS40875 (WP_013371159.1, 412 aa)
  N(2)-acetyl-L-ornithine + 2-oxoglutarate = N-acetyl-L-glutamate 5-semialdehyde + L-glutamate
- ArgD, Acetylornithine aminotransferase (COG4992; EC 2.6.1.11;EC 2.6.1.17): PPSC2_RS51630 (WP_013373360.1, 420 aa)
  N(2)-acetyl-L-ornithine + 2-oxoglutarate = N-acetyl-L-glutamate 5-semialdehyde + L-glutamate; N-succinyl-(2S,6S)-2,6-diaminopimelate + 2-oxoglutarate = (S)-2-succinylamino-6-oxoheptanedioate + L-glutamate
- ArgE, Acetylornithine deacetylase (COG0624; EC 3.5.1.16): PPSC2_RS48575 (WP_013372768.1, 451 aa)
  N(2)-acetyl-L-ornithine + H2O = L-ornithine + acetate
- CarA, Carbamoylphosphate synthase small subunit (COG0505; EC 6.3.5.5): PPSC2_RS45200 (WP_013372064.1, 378 aa)
  hydrogencarbonate + L-glutamine + 2 ATP + H2O = carbamoyl phosphate + L-glutamate + 2 ADP + phosphate + 2 H(+)
- CarB, Carbamoylphosphate synthase large subunit (COG0458; EC 6.3.5.5): PPSC2_RS33675 (WP_013369626.1, 343 aa), PPSC2_RS45195 (WP_013372063.1, 1071 aa)
  hydrogencarbonate + L-glutamine + 2 ATP + H2O = carbamoyl phosphate + L-glutamate + 2 ADP + phosphate + 2 H(+)
- ArgF, Ornithine carbamoyltransferase (COG0078; EC 2.1.3.3): PPSC2_RS51625 (WP_013373359.1, 318 aa)
  carbamoyl phosphate + L-ornithine = L-citrulline + phosphate + H(+)
- ArgG, Argininosuccinate synthase (COG0137; EC 6.3.4.5): PPSC2_RS51620 (WP_013373358.1, 411 aa)
  L-citrulline + L-aspartate + ATP = 2-(N(omega)-L-arginino)succinate + AMP + diphosphate + H(+)
- ArgH, Argininosuccinate lyase (COG0165; EC 4.3.2.1): PPSC2_RS51615 (WP_013373357.1, 470 aa)
  2-(N(omega)-L-arginino)succinate = fumarate + L-arginine

Pathway or system: Arginine biosynthesis.
